Organism: Eucalyptus grandis
Source: MapMan bin assignment (PLAZA 5.0)

Genes assigned to this bin (1):
- LOC104425520 (lipid phosphate phosphatase delta)

MapMan bin: Lipid metabolism > sphingolipid biosynthesis > sphingoid long-chain base phosphate phosphatase
Identifier: 5.4.9
Parent bin: Lipid metabolism > sphingolipid biosynthesis
